L-valine biosynthesis in Hermanssonia centrifuga

Class: Amino-acid biosynthesis. Proteins placed by automatic annotation (unreviewed entries).

Sub-pathway: L-valine from pyruvate
Step 1 of 4: acetolactate synthase (EC 2.2.1.6). Genes: PHLCEN_2v7762 (A0A2R6NVF6), EW026_g7203 (A0A4S4K8K5)
  2 pyruvate + H(+) = (2S)-2-acetolactate + CO2 [RHEA:25249]
Step 2 of 4: ketol-acid reductoisomerase (NADP(+)) (EC 1.1.1.86); ketol-acid reductoisomerase [NAD(P)(+)] (EC 1.1.1.383). Genes: PHLCEN_2v3788 (A0A2R6QBK5), EW026_g2404 (A0A4S4KNF5)
  (2R)-2,3-dihydroxy-3-methylbutanoate + NADP(+) = (2S)-2-acetolactate + NADPH + H(+) [RHEA:22068]
  (2R,3R)-2,3-dihydroxy-3-methylpentanoate + NADP(+) = (S)-2-ethyl-2-hydroxy-3-oxobutanoate + NADPH + H(+) [RHEA:13493]
Step 3 of 4: dihydroxy-acid dehydratase (EC 4.2.1.9). Genes: PHLCEN_2v13626 (A0A2R6NDP6), EW026_g732 (A0A4S4KTS0)
  (2R)-2,3-dihydroxy-3-methylbutanoate = 3-methyl-2-oxobutanoate + H2O [RHEA:24809]
  (2R,3R)-2,3-dihydroxy-3-methylpentanoate = (S)-3-methyl-2-oxopentanoate + H2O [RHEA:27694]

Not placed at a step:
Other members. Genes: EW026_g1789 (A0A4S4KR64)
